Metabolic network rhea_CLOBH of Clostridium botulinum (strain Hall / ATCC 3502 / NCTC 13319 / Type A): one group of reactions.

- ornithine carbamoyltransferase: carbamoyl phosphate + L-ornithine <=> H(+) + L-citrulline + phosphate [generic compartment 1]. Genes: CBO2593
- tRNA (guanine(37)-N(1))-methyltransferase: guanosine(37) in tRNA + S-adenosyl-L-methionine <=> N(1)-methylguanosine(37) in tRNA + S-adenosyl-L-homocysteine [generic compartment 1]. Genes: CBO2445
- 23S rRNA (adenine(2503)-C(8))-methyltransferase: 2 oxidized [2Fe-2S]-[ferredoxin] + 8-methyladenosine(2503) in 23S rRNA + S-adenosyl-L-homocysteine + 5'-deoxyadenosine + L-methionine <=> 2 reduced [2Fe-2S]-[ferredoxin] + adenosine(2503) in 23S rRNA + 2 S-adenosyl-L-methionine [generic compartment 1]. Genes: CBO2857
- tRNA (guanine(46)-N(7))-methyltransferase: N(7)-methylguanosine(46) in tRNA + S-adenosyl-L-homocysteine <=> guanosine(46) in tRNA + S-adenosyl-L-methionine [generic compartment 1]. Genes: CBO0499
- 23S rRNA (pseudouridine(1915)-N(3))-methyltransferase: pseudouridine(1915) in 23S rRNA + S-adenosyl-L-methionine <=> N(3)-methylpseudouridine(1915) in 23S rRNA + S-adenosyl-L-homocysteine [generic compartment 1]. Genes: CBO3570
- peptide chain release factor N(5)-glutamine methyltransferase: L-glutaminyl-[peptide chain release factor] + S-adenosyl-L-methionine <=> N(5)-methyl-L-glutaminyl-[peptide chain release factor] + S-adenosyl-L-homocysteine [generic compartment 1]. Genes: CBO0138
- 23S rRNA (adenine(2503)-C(2))-methyltransferase: 2 oxidized [2Fe-2S]-[ferredoxin] + 2-methyladenosine(2503) in 23S rRNA + S-adenosyl-L-homocysteine + 5'-deoxyadenosine + L-methionine <=> 2 reduced [2Fe-2S]-[ferredoxin] + adenosine(2503) in 23S rRNA + 2 S-adenosyl-L-methionine [generic compartment 1]. Genes: CBO2506
- 16S rRNA (cytosine(1402)-N(4))-methyltransferase: cytidine(1402) in 16S rRNA + S-adenosyl-L-methionine <=> N(4)-methylcytidine(1402) in 16S rRNA + S-adenosyl-L-homocysteine [generic compartment 1]. Genes: CBO1454
- 23S rRNA (adenine(2503)-C(2))-methyltransferase: 2 oxidized [2Fe-2S]-[ferredoxin] + 2-methyladenosine(37) in tRNA + S-adenosyl-L-homocysteine + 5'-deoxyadenosine + L-methionine <=> 2 reduced [2Fe-2S]-[ferredoxin] + adenosine(37) in tRNA + 2 S-adenosyl-L-methionine [generic compartment 1]. Genes: CBO2506
- acetyl-CoA carboxytransferase: N(6)-biotinyl-L-lysyl-[protein] + malonyl-CoA <=> N(6)-carboxybiotinyl-L-lysyl-[protein] + acetyl-CoA [generic compartment 1]. Genes: CBO3595
- glycine hydroxymethyltransferase: (6S)-5,6,7,8-tetrahydrofolate + L-serine <=> (6R)-5,10-methylene-5,6,7,8-tetrahydrofolate + glycine + H2O [generic compartment 1]. Genes: CBO2595
- phosphoribosylaminoimidazolecarboxamide formyltransferase: 5-amino-1-(5-phospho-beta-D-ribosyl)imidazole-4-carboxamide + (6R)-10-formyltetrahydrofolate <=> (6S)-5,6,7,8-tetrahydrofolate + 5-formamido-1-(5-phospho-D-ribosyl)imidazole-4-carboxamide [generic compartment 1]. Genes: CBO2873
- cobalt-precorrin-5B (C(1))-methyltransferase: S-adenosyl-L-homocysteine + Cobalt-precorrin 6 <=> S-adenosyl-L-methionine + Co-precorrin-5B [generic compartment 1]. Genes: CBO0936
- aspartate carbamoyltransferase: L-aspartate + carbamoyl phosphate <=> N-carbamoyl-L-aspartate + H(+) + phosphate [generic compartment 1]. Genes: CBO3241

Group: Transferases: transferring one-carbon groups (EC 2.1)
